Organism: Dokdonella fugitiva. Proteins placed by automatic annotation (unreviewed entries).

Sub-pathway: 7,8-diaminononanoate from 8-amino-7-oxononanoate (SAM route)
Step 1 of 1: adenosylmethionine--8-amino-7-oxononanoate transaminase (EC 2.6.1.62). Genes: bioA (EV148_107241, A0A4R2I470), bioA (FHW12_003415, A0A839F537)
  (8S)-8-amino-7-oxononanoate + S-adenosyl-L-methionine = S-adenosyl-4-methylsulfanyl-2-oxobutanoate + (7R,8S)-7,8-diammoniononanoate [RHEA:16861]

Sub-pathway: biotin from 7,8-diaminononanoate
Step 1 of 2: dethiobiotin synthase (EC 6.3.3.3). Genes: bioD (EV148_103190, A0A4V2S2Q0), bioD (FHW12_001355, A0A839F4L2)
  (7R,8S)-7,8-diammoniononanoate + CO2 + ATP = (4R,5S)-dethiobiotin + ADP + phosphate + 3 H(+) [RHEA:15805]
Step 2 of 2: biotin synthase (EC 2.8.1.6). Genes: bioB (EV148_101787, A0A4R2IF73), bioB (FHW12_001615, A0A839F5E2)
  (4R,5S)-dethiobiotin + (sulfur carrier)-SH + 2 reduced [2Fe-2S]-[ferredoxin] + 2 S-adenosyl-L-methionine = (sulfur carrier)-H + biotin + 2 5'-deoxyadenosine + 2 L-methionine + 2 oxidized [2Fe-2S]-[ferredoxin] [RHEA:22060]

Not placed at a step:
Member: malonyl-[acyl-carrier protein] O-methyltransferase (EC 2.1.1.197). Genes: bioC (EV148_101790, A0A4R2IGL9), bioC (FHW12_001611, A0A839ESH8)
  malonyl-[ACP] + S-adenosyl-L-methionine = malonyl-[ACP] methyl ester + S-adenosyl-L-homocysteine [RHEA:17105]
Member: 8-amino-7-oxononanoate synthase (EC 2.3.1.47). Genes: bioF (EV148_101788, A0A4R2IFA9), bioF (FHW12_001614, A0A839F2U3)
  6-carboxyhexanoyl-[ACP] + L-alanine + H(+) = (8S)-8-amino-7-oxononanoate + holo-[ACP] + CO2 [RHEA:42288]
Member: pimeloyl-[acyl-carrier protein] methyl ester esterase (EC 3.1.1.85). Genes: bioH (EV148_101789, A0A4R2IKX6), bioH (FHW12_001612, A0A839F1M0)
  6-carboxyhexanoyl-[ACP] methyl ester + H2O = 6-carboxyhexanoyl-[ACP] + methanol + H(+) [RHEA:42700]

Pathway: biotin biosynthesis (cofactor biosynthesis) in Dokdonella fugitiva.
